# Phytohormone action > auxin > perception and signal transduction

Organism: Vanilla planifolia
Source: MapMan bin assignment (PLAZA 5.0)

Phytohormone action > auxin > perception and signal transduction > substrate adaptor of SCF ubiquitin ligase (TIR1/AFB) (3):
HPP92_009250, HPP92_009331, HPP92_027342

Phytohormone action > auxin > perception and signal transduction > transcriptional repressor (IAA/AUX) (20):
HPP92_011551, HPP92_024451, HPP92_021673, HPP92_023906, HPP92_017414, HPP92_017516, HPP92_016968, HPP92_025342, HPP92_025958, HPP92_001624, HPP92_004465, HPP92_010040, HPP92_002503, HPP92_002557, HPP92_001173, HPP92_004489, HPP92_003924, HPP92_017033, HPP92_025418, HPP92_017327

Phytohormone action > auxin > perception and signal transduction > transcriptional co-repressor (TPL/TPR) (5):
- HPP92_000171
- HPP92_004790
- HPP92_022028
- HPP92_000480
- HPP92_009023

Phytohormone action > auxin > perception and signal transduction > signal mediator (ARF7/ARF19) (3):
- HPP92_004357
- HPP92_017036
- HPP92_018352

Identifier: 11.2.2
Parent bin: Phytohormone action > auxin
Child terms with annotated genes: Phytohormone action > auxin > perception and signal transduction > substrate adaptor of SCF ubiquitin ligase (TIR1/AFB) (3); Phytohormone action > auxin > perception and signal transduction > transcriptional repressor (IAA/AUX) (20); Phytohormone action > auxin > perception and signal transduction > transcriptional co-repressor (TPL/TPR) (5); Phytohormone action > auxin > perception and signal transduction > signal mediator (ARF7/ARF19) (3)
